A KEGG organism pathway
Organism: Saccharopolyspora sp. ASAGF58 (Prokaryotes > Bacteria > Actinomycetota > Saccharopolyspora)
Genes are placed on KEGG's reference pathway by orthology. The organism may not use every step.

Reaction sequence 1
1) L-Aspartate => 4-Phospho-L-aspartate. ATP + L-Aspartate <=> ADP + 4-Phospho-L-aspartate (R00480, EC 2.7.2.4). Catalysed by aspartate kinase: FDZ84_06745, FDZ84_13315.
2) 4-Phospho-L-aspartate => L-Aspartate 4-semialdehyde. L-Aspartate 4-semialdehyde + Orthophosphate + NADP+ <=> 4-Phospho-L-aspartate + NADPH + H+ (R02291, EC 1.2.1.11). Catalysed by aspartate-semialdehyde dehydrogenase: FDZ84_13320.
3) L-Aspartate 4-semialdehyde <=> L-Homoserine. L-Homoserine + NAD+ <=> L-Aspartate 4-semialdehyde + NADH + H+ (R01773, EC 1.1.1.3). Catalysed by homoserine dehydrogenase: FDZ84_06415, FDZ84_35480. Alternatively: L-Homoserine + NADP+ <=> L-Aspartate 4-semialdehyde + NADPH + H+ (R01775, EC 1.1.1.3). Catalysed by homoserine dehydrogenase: FDZ84_06415, FDZ84_35480.
4) L-Homoserine => O-Phospho-L-homoserine. ATP + L-Homoserine <=> ADP + O-Phospho-L-homoserine (R01771, EC 2.7.1.39). Catalysed by homoserine kinase: FDZ84_06405.
5) O-Phospho-L-homoserine => L-Threonine. O-Phospho-L-homoserine + H2O <=> L-Threonine + Orthophosphate (R01466, EC 4.2.3.1). Catalysed by threonine synthase: FDZ84_06410, FDZ84_18995.

Reaction sequence 2
1) Betaine => N,N-Dimethylglycine. Betaine + NADH + H+ + Oxygen <=> N,N-Dimethylglycine + NAD+ + Formaldehyde + H2O (R13016, EC 1.14.13.251). Catalysed by glycine betaine monooxygenase A: FDZ84_30130; glycine betaine monooxygenase B: FDZ84_30125.
2) N,N-Dimethylglycine => Sarcosine. N,N-Dimethylglycine + Tetrahydrofolate + Oxygen <=> Sarcosine + 5,10-Methylenetetrahydrofolate + Hydrogen peroxide (R01564, EC 1.5.3.10). Catalysed by dimethylglycine oxidase: FDZ84_03475, FDZ84_32380.
3) Sarcosine => Glycine. Sarcosine + H2O + Oxygen <=> Glycine + Formaldehyde + Hydrogen peroxide (R00610, EC 1.5.3.1). Catalysed by sarcosine oxidase: solA (FDZ84_24480), solA (FDZ84_26310), FDZ84_26330; sarcosine oxidase, subunit alpha: FDZ84_03455, FDZ84_32390; sarcosine oxidase, subunit beta: FDZ84_03465, FDZ84_32400; sarcosine oxidase, subunit delta: FDZ84_03460, FDZ84_32395; sarcosine oxidase, subunit gamma: FDZ84_03450, FDZ84_32385. Alternatively: Sarcosine + Tetrahydrofolate + Oxygen <=> Glycine + 5,10-Methylenetetrahydrofolate + Hydrogen peroxide (R12967, EC 1.5.3.24). Catalysed by sarcosine oxidase, subunit alpha: FDZ84_03455, FDZ84_32390; sarcosine oxidase, subunit beta: FDZ84_03465, FDZ84_32400; sarcosine oxidase, subunit delta: FDZ84_03460, FDZ84_32395; sarcosine oxidase, subunit gamma: FDZ84_03450, FDZ84_32385.
4) Glycine <=> L-Serine. 5,10-Methylenetetrahydrofolate + Glycine + H2O <=> Tetrahydrofolate + L-Serine (R00945, EC 2.1.2.1). Catalysed by glycine hydroxymethyltransferase: FDZ84_03765.
5) L-Serine => Pyruvate. L-Serine <=> Pyruvate + Ammonia (R00220, EC 4.3.1.17, 4.3.1.19). Catalysed by L-serine dehydratase: FDZ84_06830; threonine dehydratase: FDZ84_16420, FDZ84_32520, ilvA (FDZ84_33225).

Reaction sequence 3
1) L-Aspartate => 4-Phospho-L-aspartate. Reaction R00480 (FDZ84_06745, FDZ84_13315), as in step 1 of reaction sequence 1.
2) 4-Phospho-L-aspartate => L-Aspartate 4-semialdehyde. Reaction R02291 (FDZ84_13320), as in step 2 of reaction sequence 1.
3) L-Aspartate 4-semialdehyde => L-2,4-Diaminobutanoate. L-Glutamate + L-Aspartate 4-semialdehyde <=> 2-Oxoglutarate + L-2,4-Diaminobutanoate (R06977, EC 2.6.1.76). Catalysed by diaminobutyrate-2-oxoglutarate transaminase: ectB (FDZ84_14095).
4) L-2,4-Diaminobutanoate => N(gamma)-Acetyldiaminobutyrate. L-2,4-Diaminobutanoate + Acetyl-CoA <=> N(gamma)-Acetyldiaminobutyrate + CoA (R06978, EC 2.3.1.178). Catalysed by L-2,4-diaminobutyric acid acetyltransferase: ectA (FDZ84_14100).
5) N(gamma)-Acetyldiaminobutyrate => Ectoine. N(gamma)-Acetyldiaminobutyrate <=> H2O + Ectoine (R06979, EC 4.2.1.108). Catalysed by L-ectoine synthase: FDZ84_14090.

Reaction sequence 4
1) Choline => Betaine aldehyde. Choline + Oxygen <=> Betaine aldehyde + Hydrogen peroxide (R01022, EC 1.1.3.17). Catalysed by choline oxidase: FDZ84_22600.
2) Betaine aldehyde => Betaine. Betaine aldehyde + NAD+ + H2O <=> Betaine + NADH + 2 H+ (R02565, EC 1.2.1.8). Catalysed by betaine-aldehyde dehydrogenase: FDZ84_22610, FDZ84_28440, FDZ84_28920, FDZ84_31700. Alternatively: Betaine aldehyde + NADP+ + H2O <=> Betaine + NADPH + 2 H+ (R02566, EC 1.2.1.8). Catalysed by betaine-aldehyde dehydrogenase: FDZ84_22610, FDZ84_28440, FDZ84_28920, FDZ84_31700. Alternatively: Betaine aldehyde + Oxygen + H2O <=> Betaine + Hydrogen peroxide (R08211, EC 1.1.3.17). Catalysed by choline oxidase: FDZ84_22600.

Reaction sequence 5
1) 3-Phospho-D-glycerate <=> 3-Phosphonooxypyruvate. 3-Phospho-D-glycerate + NAD+ <=> 3-Phosphonooxypyruvate + NADH + H+ (R01513, EC 1.1.1.95). Catalysed by D-3-phosphoglycerate dehydrogenase / 2-oxoglutarate reductase: FDZ84_01165, FDZ84_05785, FDZ84_27320, FDZ84_30145.
2) 3-Phosphonooxypyruvate <=> O-Phospho-L-serine. O-Phospho-L-serine + 2-Oxoglutarate <=> 3-Phosphonooxypyruvate + L-Glutamate (R04173, EC 2.6.1.52). Catalysed by phosphoserine aminotransferase: FDZ84_14860.
3) O-Phospho-L-serine => L-Serine. O-Phospho-L-serine + H2O <=> L-Serine + Orthophosphate (R00582, EC 3.1.3.3). Catalysed by phosphoserine phosphatase: serB (FDZ84_17620).

Reaction sequence 6
1) Glycine + Lipoylprotein <=> [Protein]-S8-aminomethyldihydrolipoyllysine + CO2 (R03425, EC 1.4.4.2). Catalysed by glycine cleavage system P protein (glycine dehydrogenase): gcvP (FDZ84_35935).
2) [Protein]-S8-aminomethyldihydrolipoyllysine + Tetrahydrofolate <=> Dihydrolipoylprotein + 5,10-Methylenetetrahydrofolate + Ammonia (R04125, EC 2.1.2.10). Catalysed by glycine cleavage system T protein (aminomethyltransferase): gcvT (FDZ84_03760), FDZ84_30690.
3) Dihydrolipoylprotein => Lipoylprotein. Dihydrolipoylprotein + NAD+ <=> Lipoylprotein + NADH + H+ (R03815, EC 1.8.1.4). Catalysed by dihydrolipoyl dehydrogenase: lpdA (FDZ84_01810), lpdA (FDZ84_03670), lpdA (FDZ84_20710).
4) From the substrate of step 2: Glycine + Tetrahydrofolate => Ammonia + 5,10-Methylenetetrahydrofolate. Glycine + Tetrahydrofolate + NAD+ <=> 5,10-Methylenetetrahydrofolate + Ammonia + CO2 + NADH + H+ (R01221, EC 1.4.1.27). Catalysed by glycine cleavage system P protein (glycine dehydrogenase): gcvP; dihydrolipoyl dehydrogenase: lpdA; glycine cleavage system T protein (aminomethyltransferase): gcvT, FDZ84_30690; glycine cleavage system H protein: gcvH (FDZ84_06835), gcvH (FDZ84_35955).

Reaction sequence 7
1) L-Serine + L-Homocysteine => L-Cystathionine. L-Serine + L-Homocysteine <=> L-Cystathionine + H2O (R01290, EC 4.2.1.22). Catalysed by cystathionine beta-synthase: FDZ84_16395.
2) L-Cystathionine <=> L-Cysteine. L-Cystathionine + H2O <=> L-Cysteine + Ammonia + 2-Oxobutanoate (R01001, EC 4.4.1.1). Catalysed by cystathionine gamma-lyase: FDZ84_05685.

Further reactions
- Ectoine => 5-Hydroxyectoine. Ectoine + 2-Oxoglutarate + Oxygen <=> 5-Hydroxyectoine + Succinate + CO2 (R08050, EC 1.14.11.55). Catalysed by ectoine hydroxylase: thpD (FDZ84_14085).
- L-Threonine <=> Glycine. L-Threonine <=> Glycine + Acetaldehyde (R00751, EC 4.1.2.48). Catalysed by threonine aldolase: FDZ84_10640.
- Glycine => Glyoxylate. Glycine + H2O + Oxygen <=> Glyoxylate + Ammonia + Hydrogen peroxide (R00366, EC 1.4.3.3). Catalysed by D-amino-acid oxidase: FDZ84_16685.
- Sarcosine => Betaine. 2 S-Adenosyl-L-methionine + Sarcosine <=> 2 S-Adenosyl-L-homocysteine + Betaine (R10061, EC 2.1.1.157). Catalysed by glycine/sarcosine/dimethylglycine N-methyltransferase: FDZ84_36205.
- Glycine <=> L-2-Amino-3-oxobutanoic acid. Acetyl-CoA + Glycine <=> CoA + L-2-Amino-3-oxobutanoic acid (R00371, EC 2.3.1.29). Catalysed by glycine C-acetyltransferase: FDZ84_06885.
- Aminoacetone => Methylglyoxal. Aminoacetone + H2O + Oxygen <=> Methylglyoxal + Ammonia + Hydrogen peroxide (R02529, EC 1.4.3.4). Catalysed by monoamine oxidase: FDZ84_12250.
- Glycine <=> Glyoxylate. Glycine + 2-Oxoglutarate <=> Glyoxylate + L-Glutamate (R00372, EC 2.6.1.44). Catalysed by alanine-glyoxylate transaminase / serine-glyoxylate transaminase / serine-pyruvate transaminase: FDZ84_27425.
- Glycine <=> L-Allothreonine. L-Allothreonine <=> Glycine + Acetaldehyde (R06171, EC 4.1.2.48). Catalysed by threonine aldolase: FDZ84_10640.
- Glycine => N,N-Dimethylglycine. 2 S-Adenosyl-L-methionine + Glycine <=> 2 S-Adenosyl-L-homocysteine + N,N-Dimethylglycine (R10060, EC 2.1.1.156). Catalysed by glycine/sarcosine/dimethylglycine N-methyltransferase: FDZ84_36205.
- L-Threonine => 2-Oxobutanoate. L-Threonine <=> 2-Oxobutanoate + Ammonia (R00996, EC 4.3.1.19). Catalysed by threonine dehydratase: FDZ84_16420, FDZ84_32520, ilvA.
- L-Threonine => L-2-Amino-3-oxobutanoic acid. L-Threonine + NAD+ <=> L-2-Amino-3-oxobutanoic acid + NADH + H+ (R01465, EC 1.1.1.103). Catalysed by threonine 3-dehydrogenase: FDZ84_06880.
- L-Serine <=> Hydroxypyruvate. L-Serine + Pyruvate <=> Hydroxypyruvate + L-Alanine (R00585, EC 2.6.1.51). Catalysed by alanine-glyoxylate transaminase / serine-glyoxylate transaminase / serine-pyruvate transaminase: FDZ84_27425.
- L-Serine <=> Glycine. L-Serine + Glyoxylate <=> Hydroxypyruvate + Glycine (R00588, EC 2.6.1.45). Catalysed by alanine-glyoxylate transaminase / serine-glyoxylate transaminase / serine-pyruvate transaminase: FDZ84_27425.
- L-Serine <=> D-Serine (R00589, EC 5.1.1.10). Catalysed by amino-acid racemase: FDZ84_20985.
- L-Serine => L-Cysteine. L-Serine + Hydrogen sulfide <=> L-Cysteine + H2O (R00891, EC 4.2.1.22). Catalysed by cystathionine beta-synthase: FDZ84_16395.
- L-Serine => Phosphatidylserine. CDP-diacylglycerol + L-Serine <=> CMP + Phosphatidylserine (R01800, EC 2.7.8.8). Catalysed by CDP-diacylglycerol---serine O-phosphatidyltransferase: pssA (FDZ84_14365).
- L-Serine => L-Tryptophan. L-Serine + Indoleglycerol phosphate <=> L-Tryptophan + D-Glyceraldehyde 3-phosphate + H2O (R02722, EC 4.2.1.20). Catalysed by tryptophan synthase alpha chain: FDZ84_03890, trpA (FDZ84_34805), trpA (FDZ84_35290); tryptophan synthase beta chain: trpB (FDZ84_03895), trpB (FDZ84_35295).
- D-Glycerate => 2-Phospho-D-glycerate. D-Glycerate + ATP <=> 2-Phospho-D-glycerate + ADP (R08572, EC 2.7.1.165). Catalysed by glycerate 2-kinase: FDZ84_08550.
- 2-Phospho-D-glycerate <=> 3-Phospho-D-glycerate (R01518, EC 5.4.2.11). Catalysed by 2,3-bisphosphoglycerate-dependent phosphoglycerate mutase: FDZ84_09650; 2,3-bisphosphoglycerate-dependent phosphoglycerate mutase: FDZ84_36380.

The pathway described above: Glycine, serine and threonine metabolism - Saccharopolyspora sp. ASAGF58
KEGG pathway sacg00260
Class: Metabolism > Amino acid metabolism

Modules complete in this genome
- Serine biosynthesis, glycerate-3P => serine (M00020)
- Ectoine biosynthesis, aspartate => ectoine (M00033)
- Cysteine biosynthesis, homocysteine + serine => cysteine (M00338)
- Threonine biosynthesis, aspartate => homoserine => threonine (M00018)
- Betaine biosynthesis, choline => betaine (M00555)
- Glycine cleavage system (M00621)
- Betaine degradation, bacteria, betaine => pyruvate (M00975)
